Pyrimidine degradation in Myxococcus xanthus DK 1622

Genome GCF_000012685.1 (Myxococcota); 6 of 7 orthologous groups present.

- SsuD, Pyrimidine monooxygenase RutA (COG2141; EC 1.14.99.46): MXAN_RS13550 (WP_011552863.1, 1555 aa), MXAN_RS17615 (WP_011553650.1, 343 aa), MXAN_RS17625 (WP_225909264.1, 5718 aa), MXAN_RS17630 (WP_020480779.1, 4381 aa), MXAN_RS18335 (WP_011553792.1, 14274 aa), MXAN_RS19135 (WP_020478106.1, 368 aa), MXAN_RS19450 (WP_011554011.1, 3780 aa), MXAN_RS21985 (WP_011554527.1, 2154 aa), MXAN_RS24750 (WP_011555068.1, 338 aa)
  (1) uracil + FMNH2 + NADH + O2 = (Z)-3-ureidoacrylate + FMN + NAD(+) + H2O + H(+). (2) thymine + FMNH2 + NADH + O2 = (Z)-2-methylureidoacrylate + FMN + NAD(+) + H2O + H(+)
- PncA, Ureidoacrylate amidohydrolase (COG1335; EC 3.5.1.110): MXAN_RS10800 (WP_011552313.1, 225 aa), MXAN_RS10805 (WP_011552314.1, 213 aa), MXAN_RS14270 (WP_011553004.1, 183 aa), MXAN_RS34810 (WP_011557108.1, 354 aa)
  (1) (Z)-3-ureidoacrylate + H2O + H(+) = (Z)-3-aminoacrylate + NH4(+) + CO2. (2) (Z)-2-methylureidoacrylate + H2O + H(+) = (Z)-2-methylaminoacrylate + NH4(+) + CO2
- RidA, Enamine deaminase RidA (COG0251; EC 3.5.99.10): MXAN_RS04420 (WP_011551041.1, 143 aa), MXAN_RS08205 (WP_011551803.1, 144 aa), MXAN_RS15275 (WP_011553202.1, 134 aa), MXAN_RS15520 (WP_011553252.1, 131 aa), MXAN_RS29075 (WP_011555942.1, 131 aa)
  (1) 2-iminobutanoate + H2O = 2-oxobutanoate + NH4(+). (2) 2-iminopropanoate + H2O = pyruvate + NH4(+)
- NfnB, Malonic semialdehyde reductase (COG0778; EC 1.1.1.298): MXAN_RS34210 (WP_011556986.1, 200 aa)
  3-hydroxypropanoate + NADP(+) = 3-oxopropanoate + NADPH + H(+)
- YdfG, 3-hydroxy acid dehydrogenase (COG4221; 1.1.1.298;EC 1.1.1.381): MXAN_RS07795 (WP_141276623.1, 1364 aa), MXAN_RS17610 (WP_020478745.1, 1534 aa), MXAN_RS30160 (WP_011556166.1, 244 aa), MXAN_RS33275 (WP_011556794.1, 249 aa)
  3-hydroxypropanoate + NADP(+) = 3-oxopropanoate + NADPH + H(+); L-allo-threonine + NADP(+) = aminoacetone + CO2 + NADPH
- RutF, NADH-flavin reductase (COG1853; EC 1.5.1.42): MXAN_RS23460 (WP_011554813.1, 166 aa)
  FMNH2 + NAD(+) = FMN + NADH + 2 H(+)
Not found in this genome: UraA (COG2233)
